One subsystem of EMBL GEMs Porphyrobacter dokdonensis DSW 74, a genome-scale metabolic model of Porphyrobacter dokdonensis DSW 74: 5 reactions and 6 genes.
The model file names no subsystems; reactions are grouped by the subsystem or pathway that their identifiers have in BiGG, VMH, KEGG or MetaCyc, so a group may be only a fragment of its pathway.

1. Glutamine synthetase, EC 6.3.1.2
   ATP + L-Glutamate + Ammonium → ADP + L-Glutamine + H+ + Phosphate  (cytosol)
   Genes: WP_068865677.1

2. Glutaminase, EC 6.3.5.5
   L-Glutamine + H2O → L-Glutamate + Ammonium  (cytosol)
   Genes: WP_068862585.1

3. Glutamate dehydrogenase  NAD, EC 1.4.1.4
   L-Glutamate + H2O + Nicotinamide adenine dinucleotide → 2-Oxoglutarate + H+ + Nicotinamide adenine dinucleotide - reduced + Ammonium  (cytosol)
   Genes: WP_068863707.1 or WP_068865616.1

4. Glutamate dehydrogenase (NADP), EC 1.4.1.4
   L-Glutamate + H2O + Nicotinamide adenine dinucleotide phosphate ⇌ 2-Oxoglutarate + H+ + Nicotinamide adenine dinucleotide phosphate - reduced + Ammonium  (cytosol)
   Genes: WP_068865616.1

5. Glutamate synthase (NADPH), EC 1.4.1.13
   2-Oxoglutarate + L-Glutamine + H+ + Nicotinamide adenine dinucleotide phosphate - reduced → 2 L-Glutamate + Nicotinamide adenine dinucleotide phosphate  (cytosol)
   Genes: WP_068863667.1 and WP_068863669.1

Genes: WP_068865677.1, WP_068863707.1, WP_068865616.1, WP_068862585.1, WP_068863667.1, WP_068863669.1

Subsystem: Glutamate metabolism